Organism: Physcomitrium patens
Source: MapMan bin assignment (PLAZA 5.0)

Genes assigned to this bin (1):
- LOC112281833 (tryptophan synthase alpha chain)

MapMan bin: Amino acid metabolism > biosynthesis > shikimate family > tryptophan > tryptophan synthase heterodimer > subunit alpha
Identifier: 4.1.5.3.5.1
Parent bin: Amino acid metabolism > biosynthesis > shikimate family > tryptophan > tryptophan synthase heterodimer
